Organism: Haematococcus lacustris. Proteins placed by automatic annotation (unreviewed entries).

Member: prostaglandin-E synthase (EC 5.3.99.3). Genes: HaLaN_01441 (A0A699YID3)
  prostaglandin H2 = prostaglandin E2 [RHEA:12893]
  prostaglandin H2 = (12S)-hydroxy-(5Z,8E,10E)-heptadecatrienoate + malonaldehyde [RHEA:48644]

Pathway: prostaglandin biosynthesis (lipid metabolism) in Haematococcus lacustris.
